5-phospho-alpha-D-ribose 1-diphosphate biosynthesis in Lysobacter concretionis Ko07 = DSM 16239

Class: Metabolic intermediate biosynthesis. Proteins placed by automatic annotation (unreviewed entries).

Sub-pathway: 5-phospho-alpha-D-ribose 1-diphosphate from D-ribose 5-phosphate (route I)
Step 1 of 1: ribose-phosphate diphosphokinase (EC 2.7.6.1). Genes: prs (N792_02940, A0A0A0EK96)
  D-ribose 5-phosphate + ATP = 5-phospho-alpha-D-ribose 1-diphosphate + AMP + H(+) [RHEA:15609]
